Fatty acid beta-oxidation in Rhizobium rhizogenes K84

Class: Lipid metabolism. Proteins placed by automatic annotation (unreviewed entries).

Member: 3-hydroxyacyl-CoA dehydrogenase (EC 1.1.1.35). Genes: fadB2 (Arad_0816, B9J921)
  a (3S)-3-hydroxyacyl-CoA + NAD(+) = a 3-oxoacyl-CoA + NADH + H(+) [RHEA:22432]
